# Lipid metabolism > phytosterol biosynthesis > plant sterol pathway > delta7-sterol C-5 desaturase

Organism: Avicennia marina
Source: MapMan bin assignment (PLAZA 5.0)

Genes assigned to this bin (1):
- MSTRG.23582

Identifier: 5.5.1.5
Parent bin: Lipid metabolism > phytosterol biosynthesis > plant sterol pathway
